Organism: Brachybacterium endophyticum. Proteins placed by automatic annotation (unreviewed entries).

Other members. Genes: DEO23_12675 (A0A2U2RHX6)

Pathway: mycobactin biosynthesis (siderophore biosynthesis) in Brachybacterium endophyticum.
